DOPA-Responsive Dystonia (SMP0125582)

Organism: Homo sapiens
Category: Metabolite Pathway / Disease

Summary:
DOPA-Responsive Dystonia is a condition in which the muscles contract, experience tremors and uncontrolled movements (dystonia). Some cases are mild, while others can be severe. The beginning signs of this condition are dystonia in the legs, and clubfeet. The cause of this condition is usually a mutation in the GCH1 gene, but can sometimes be attributed to mutations in the TH or SPR genes. Tetrahydrobiopterin is an important compound in the production of neurotransmitters, specifically dopamine and serotonin, and the processing of quite a few amino acids, The mutation on GCH1 causes GTP cyclohydrase production to be reduced or absent which causes the first three steps of tetrahydrobiopterin biosynthesis to be compromised. The mutation on the SPR gene affects tetrahydrobiopterin biosynthesis by interfering with the production of sepiapterin reductase, which is needed to complete the final step of tetrahydrobiopterin biosynthesis. The TH gene mutation also affects dopamine production through the decreased function of an enzyme called tyrosine hydroxylase, which is responsible for converting tyrosine to dopamine. Dopamine is imperative in maintaining smooth muscle movements, which is why patients with DOPA-responive dystonia experience tremors and movement problems.

Proteins:
6-pyruvoyl tetrahydrobiopterin synthase (PTS, Q03393); Sepiapterin reductase (SPR, P35270); Aldose reductase (AKR1B1, P15121); Carbonyl reductase [NADPH] 1 (CBR1, P16152); Dihydrofolate reductase (DHFR, P00374); Dihydropteridine reductase (QDPR, P09417)

Genes in the diagram:
GCH1

Compounds and other labels in the diagram:
1-hydroxy-2-Oxopropyl tetrahydropterin; 2,5-Diamino-6-(5'-triphosphoryl-3',4'-trihydroxy-2'-oxopentyl)-amino-4-oxopyrimidine; 2,5-Diaminopyrimidine nucleoside triphosphate ; 6-Lactoyltetrahydropterin; 7,8-Dihydroneopterin; Dihydrobiopterin; Dihydroneopterin triphosphate; Dyspropterin; Formamidopyrimidine nucleoside triphosphate; Formic acid; Guanosine triphosphate; NAD; NADH; NADP; NADPH; Neopterin; Sepiapterin; Tetrahydrobiopterin; Water

Reactions among these elements:
1. Sepiapterin + NADPH <= 7,8-Dihydroneopterin + NADP; catalysed by Sepiapterin reductase (SPR)
2. 7,8-Dihydroneopterin + NADPH <= NADP + Tetrahydrobiopterin + Water; catalysed by Dihydrofolate reductase (DHFR)
3. Tetrahydrobiopterin + NADP => Dihydrobiopterin + NADPH; catalysed by Dihydropteridine reductase (QDPR)
4. Sepiapterin + NADP <= 7,8-Dihydroneopterin + NADPH; catalysed by Carbonyl reductase [NADPH] 1 (CBR1)
5. Guanosine triphosphate + Water => Formic acid + Hydrogen Ion + Dihydroneopterin triphosphate; catalysed by GTP cyclohydrolase
6. Dihydroneopterin triphosphate => Dyspropterin + PPPi; catalysed by 6-pyruvoyl tetrahydrobiopterin synthase (PTS)
7. Dyspropterin + NADP => NADPH + 1-hydroxy-2-Oxopropyl tetrahydropterin; catalysed by Sepiapterin reductase (SPR)
8. Dyspropterin + NADP => 6-Lactoyltetrahydropterin + NADPH; catalysed by Sepiapterin reductase (SPR), Aldose reductase (AKR1B1), Carbonyl reductase [NADPH] 1 (CBR1)
9. 6-Lactoyltetrahydropterin + NAD <=> 1-hydroxy-2-Oxopropyl tetrahydropterin + NADH; catalysed by Sepiapterin reductase (SPR)
10. 6-Lactoyltetrahydropterin + NADP => Tetrahydrobiopterin + NADPH; catalysed by Sepiapterin reductase (SPR)
11. Guanosine triphosphate + Water => Formamidopyrimidine nucleoside triphosphate + Formic acid; catalysed by GTP cyclohydrolase (GCH1, GCHFR)
12. Formamidopyrimidine nucleoside triphosphate + Water => 2,5-Diaminopyrimidine nucleoside triphosphate  + Formic acid; catalysed by GTP cyclohydrolase (GCH1, GCHFR)
13. 2,5-Diaminopyrimidine nucleoside triphosphate  => 2,5-Diamino-6-(5'-triphosphoryl-3',4'-trihydroxy-2'-oxopentyl)-amino-4-oxopyrimidine; catalysed by GTP cyclohydrolase (GCH1, GCHFR)
14. 2,5-Diamino-6-(5'-triphosphoryl-3',4'-trihydroxy-2'-oxopentyl)-amino-4-oxopyrimidine => Dihydroneopterin triphosphate + Water; catalysed by GTP cyclohydrolase (GCH1, GCHFR)

References:
PMID 26100751, PMID 26220941, PMID 21550412, PMID 16338639, PMID 1520321, PMID 8068008, PMID 14702039, PMID 16572171